Organism: Halorarius litoreus BND22, genome GCF_024362405.1 (Euryarchaeota); 4 of 14 orthologous groups of one pathway present.

- ArlJ, Archaellum membrane component ArlJ/FlaJ (COG1955): NL126_RS12855 (WP_255195276.1, 684 aa), NL126_RS16365 (WP_255198858.1, 658 aa), NL126_RS16490 (WP_255195975.1, 674 aa), NL126_RS16510 (WP_255195979.1, 699 aa), NL126_RS19850 (WP_255196619.1, 671 aa)
- AbfR1, Transcriptional regulator of archaellar biosynthesis/biofilm formation AfbR (COG3355): NL126_RS00150 (WP_255196870.1, 122 aa), NL126_RS07790 (WP_255198355.1, 126 aa), NL126_RS08005 (WP_255198398.1, 124 aa), NL126_RS13770 (WP_255195454.1, 133 aa), NL126_RS21485 (WP_255199019.1, 125 aa)
- ArnR, Transcriptional regulator of archaellar expression ArnR (COG4742): NL126_RS00545 (WP_255196948.1, 266 aa), NL126_RS00710 (WP_255196980.1, 201 aa), NL126_RS03180 (WP_255197466.1, 1098 aa), NL126_RS07965 (WP_255198390.1, 262 aa), NL126_RS08490 (WP_255198495.1, 261 aa), NL126_RS09280 (WP_255198641.1, 292 aa), NL126_RS10250 (WP_255194776.1, 91 aa), NL126_RS10650 (WP_255194853.1, 256 aa), NL126_RS11675 (WP_255195050.1, 270 aa), NL126_RS14190 (WP_255195537.1, 263 aa), NL126_RS14210 (WP_255195541.1, 208 aa), NL126_RS15160 (WP_255195722.1, 268 aa), NL126_RS15165 (WP_255195723.1, 271 aa), NL126_RS15170 (WP_255195724.1, 268 aa), NL126_RS16265 (WP_255195934.1, 285 aa), NL126_RS17160 (WP_255196106.1, 260 aa)
- TbsP, Regulator of haloarchaeal motility, adhesion and cell morphology (COG6084): NL126_RS07985 (WP_255198394.1, 271 aa), NL126_RS15385 (WP_255198854.1, 270 aa)
Not found in this genome: ArlA (COG1681), ArlH (COG2874), ArlD (COG3351), ArlC (COG3352), ArlF (COG3353), ArlG (COG3354), ArlK (COG6082), ArlX (COG6090), CheF (COG2469), EarA (COG3373)

Pathway or system: Archaella.
